Organism: Sulfuricurvum kujiense DSM 16994, genome GCF_000183725.1 (Campylobacterota); 10 of 10 orthologous groups of one pathway present.

- PyrB, Asparta (COG0540; Hte carbamoyltransferase, catalytic subunit): SULKU_RS09705 (WP_013460792.1, 289 aa)
- PyrC, Dihydroorotase (COG0418; EC 3.5.2.3): SULKU_RS10445 (WP_013460934.1, 335 aa)
- AllB, Dihydroorotase (COG0044; EC 3.5.2.3): SULKU_RS05195 (WP_013459889.1, 405 aa)
- PyrD, Dihydroorotate dehydrogenase (COG0167; EC 1.3.5.2): SULKU_RS04730 (WP_013459795.1, 352 aa), SULKU_RS09325 (WP_013460716.1, 331 aa)
- PyrE, Orotate phosphoribosyltransferase (COG0461; EC 2.4.2.10): SULKU_RS12670 (WP_013461366.1, 202 aa)
- PyrF, Orotidine-5'-phosphate decarboxylase (COG0284; EC 4.1.1.23): SULKU_RS03595 (WP_013459571.1, 227 aa)
- Adk, Adenylate kinase (COG0563; EC 2.7.4.3): SULKU_RS05055 (WP_013459860.1, 215 aa), SULKU_RS05060 (WP_013459861.1, 190 aa)
- PyrH, Uridylate kinase (COG0528; EC 2.7.4.22): SULKU_RS09305 (WP_013460712.1, 236 aa)
- Ndk, Nucleoside diphosphate kinase (COG0105; EC 2.7.4.6): SULKU_RS10870 (WP_013461016.1, 137 aa)
- PyrG, CTP synthase (UTP-ammonia lyase) (COG0504; EC 6.3.4.2): SULKU_RS12685 (WP_013461369.1, 544 aa)

Pathway or system: Pyrimidine biosynthesis.
